Carbohydrate-active enzymes of one genome, by CAZy family (locus or protein name [GenBank protein]).
Glycoside Hydrolases (GH) in 50 proteins; GlycosylTransferases (GT) in 41 proteins; Polysaccharide Lyases (PL) in 1 proteins; Carbohydrate Esterases (CE) in 3 proteins; Carbohydrate-Binding Modules (CBM) in 12 proteins

GH1 (4): HVX68_00215 [QMK62612.1]; HVX68_06040 [QMK63684.1]; HVX68_04670 [QMK63441.1]; HVX68_03590 [QMK63242.1]
GH2 (1): HVX68_16465 [QMK65609.1]
GH3 (2): HVX68_09385 (NagZ) [QMK64305.1]; HVX68_07715 (BglX) [QMK64001.1]
GH4 (1): HVX68_11840 [QMK64751.1]
GH5 (1): HVX68_14055 [QMK65157.1]
GH8 (1): HVX68_00900 (BcsZ) [QMK66635.1]
GH13 (7): HVX68_08645 (AmyA) [QMK64169.1]; HVX68_00685 (MalS) [QMK62699.1]; HVX68_10740 (TreY) [QMK64557.1]; HVX68_19140 (TreC) [QMK66104.1]; HVX68_10735 (TreZ) [QMK64556.1]; HVX68_10015 [QMK64420.1]; HVX68_11480 [QMK64691.1]
GH18 (1): HVX68_11995 [QMK64779.1]
GH18+CBM5+CBM5 (1): HVX68_13795 [QMK65110.1]
GH19 (1): HVX68_12810 [QMK64925.1]
GH19+CBM73 (1): HVX68_13785 [QMK65108.1]
GH23 (5): HVX68_18130 (MltC) [QMK65919.1]; HVX68_17835 (SltY) [QMK65865.1]; HVX68_05755 (MltF) [QMK63629.1]; HVX68_12350 (EmtA) [QMK64843.1]; HVX68_13790 (IagB) [QMK65109.1]
GH23+CBM50+CBM50 (1): HVX68_16740 (MltD) [QMK65655.1]
GH31 (1): HVX68_00335 (YicI) [QMK62631.1]
GH37 (2): HVX68_00975 (TreF) [QMK62752.1]; HVX68_12335 [QMK64841.1]
GH38 (1): HVX68_14630 (MngB) [QMK65263.1]
GH43 (1): HVX68_17240 [QMK65749.1]
GH65 (1): HVX68_10050 [QMK64426.1]
GH73 (1): HVX68_09250 (FlgJ) [QMK64280.1]
GH77 (1): HVX68_01575 (MalQ) [QMK62867.1]
GH88 (1): HVX68_18620 [QMK66008.1]
GH102 (1): HVX68_04185 (MltA) [QMK63348.1]
GH103 (1): HVX68_04760 (MltB) [QMK63458.1]
GH105 (1): HVX68_08935 [QMK64221.1]
GH108 (1): HVX68_05220 [QMK63539.1]
GH127 (1): HVX68_00655 [QMK62693.1]
GH154 (1): HVX68_18630 [QMK66010.1]
GH186 (2): HVX68_09090 (MdoG) [QMK66699.1]; HVX68_10360 [QMK64484.1]
GHnc (2): HVX68_00690 [QMK62700.1]; HVX68_09335 (YceG) [QMK64296.1]
GT2 (8): HVX68_01200 [QMK62796.1]; HVX68_09095 (MdoH) [QMK64251.1]; HVX68_07935 (WcaA) [QMK64043.1]; HVX68_00890 (BcsA) [QMK62736.1]; HVX68_00530 [QMK62668.1]; HVX68_07955 (WcaE) [QMK64047.1]; HVX68_16605 [QMK65633.1]; HVX68_07285 [QMK63919.1]
GT2+GT25 (1): HVX68_18330 [QMK65955.1]
GT4 (5): HVX68_00470 (WaaB) [QMK62656.1]; HVX68_00455 [QMK62654.1]; HVX68_08095 [QMK64075.1]; HVX68_08010 (WcaL) [QMK64058.1]; HVX68_07980 (WcaI) [QMK64052.1]
GT5 (1): HVX68_01485 (GlgA) [QMK62850.1]
GT8 (3): HVX68_00475 (WaaO) [QMK62657.1]; HVX68_00480 [QMK62658.1]; HVX68_00465 (fragment) [QMK66632.1]
GT9 (4): HVX68_00450 (RfaQ) [QMK62653.1]; HVX68_00495 [QMK62661.1]; HVX68_00505 (RfaC) [QMK62663.1]; HVX68_00510 (RfaF) [QMK62664.1]
GT19 (1): HVX68_16885 (LpxB) [QMK65679.1]
GT20 (1): HVX68_08820 (OtsA) [QMK64199.1]
GT26 (1): HVX68_21690 (RffM) [QMK66559.1]
GT28 (1): HVX68_17340 (MurG) [QMK65769.1]
GT30 (1): HVX68_00445 (WaaA) [QMK62652.1]
GT35 (2): HVX68_01490 (GlgP) [QMK62851.1]; HVX68_01570 (MalP) [QMK62866.1]
GT51 (4): HVX68_02530 (MtgA) [QMK63045.1]; HVX68_01670 (MrcA) [QMK62886.1]; HVX68_17060 (MrcB) [QMK65714.1]; HVX68_05935 (PbpC) [QMK63663.1]
GT56 (1): HVX68_21700 [QMK66561.1]
GT73 (1): HVX68_00490 (WaaZ) [QMK62660.1]
GT119 (2): HVX68_17345 (FtsW) [QMK65770.1]; HVX68_15140 (MrdB) [QMK65355.1]
GT120 (1): HVX68_21695 (WzyE) [QMK66560.1]
GT121 (1): HVX68_00500 [QMK62662.1]
GTnc (1): HVX68_07945 (WcaC) [QMK64045.1]
PL22 (1): HVX68_03995 [QMK63314.1]
CE8 (1): HVX68_14435 [QMK65232.1]
CE9 (1): HVX68_14980 (NagA) [QMK65329.1]
CE11 (1): HVX68_17310 (LpxC) [QMK65763.1]
CBM5 (1): HVX68_18805 [QMK66044.1]
CBM34+GH13 (1): HVX68_16195 (MalZ) [QMK65558.1]
CBM48+GH13 (3): HVX68_10745 (GlgX) [QMK64558.1]; HVX68_01470 (GlgB) [QMK62847.1]; HVX68_01475 (GlgX) [QMK62848.1]
CBM50 (4): HVX68_04515 (NlpD) [QMK63413.1]; HVX68_13075 (MepM) [QMK64975.1]; HVX68_03660 [QMK63254.1]; HVX68_04935 (LysM) [QMK63487.1]

The entry described above is Citrobacter sp. RHB21-C01.